Pathway: Fatty acid degradation - Pelolinea submarina
KEGG pathway psub00071
Organism: Pelolinea submarina (Prokaryotes > Bacteria > Chloroflexota > Pelolinea)
Projected from a reference pathway through KEGG orthologs, so not all of it need apply to this organism.
Class: Metabolism > Lipid metabolism

[Reactions]
3-Oxohexanoyl-CoA <=> Butanoyl-CoA + Acetyl-CoA. Acetyl-CoA + Butanoyl-CoA <=> CoA + 3-Oxohexanoyl-CoA (R01177, EC 2.3.1.9). Catalysed by acetyl-CoA C-acetyltransferase: Pelsub_P0186, Pelsub_P2000.
Acetoacetyl-CoA <=> Acetyl-CoA. 2 Acetyl-CoA <=> CoA + Acetoacetyl-CoA (R00238, EC 2.3.1.9). Catalysed by acetyl-CoA C-acetyltransferase: Pelsub_P0186, Pelsub_P2000.
Primary alcohol <=> Aldehyde. Primary alcohol + NAD+ <=> Aldehyde + NADH + H+ (R00623, EC 1.1.1.1). Catalysed by acetaldehyde dehydrogenase / alcohol dehydrogenase: Pelsub_P2016.
Aldehyde <=> Fatty acid. Aldehyde + NAD+ + H2O <=> Fatty acid + NADH + H+ (R00631, EC 1.2.1.3). Catalysed by aldehyde dehydrogenase (NAD+): Pelsub_P2606.
Oxidized rubredoxin => Reduced rubredoxin. 2 Reduced rubredoxin + NAD+ + H+ <=> 2 Oxidized rubredoxin + NADH (R02000, EC 1.18.1.3). Catalysed by 3-phenylpropionate/trans-cinnamate dioxygenase ferredoxin reductase component: Pelsub_P2173.
